MapMan bin: DNA damage response > DNA repair mechanisms > photoreactivation > class II photolyase (PHR1)
Species: Chondrus crispus
Database: MapMan bin assignment (Mercator4 X4, Ensembl Plants 39)
Identifier: 14.5.1.2
Parent bin: DNA damage response > DNA repair mechanisms > photoreactivation

Genes assigned to this bin (1):
- CHC_T00001477001 (hypothetical protein)
